Organism: Microvirga lupini. Proteins placed by automatic annotation (unreviewed entries).

Member: phosphatidylglycerol--prolipoprotein diacylglyceryl transferase (EC 2.5.1.145). Genes: lgt (FHR70_000916, A0A7W4VIL1)
  L-cysteinyl-[prolipoprotein] + a 1,2-diacyl-sn-glycero-3-phospho-(1'-sn-glycerol) = an S-1,2-diacyl-sn-glyceryl-L-cysteinyl-[prolipoprotein] + sn-glycerol 1-phosphate + H(+) [RHEA:56712]

Pathway: lipoprotein biosynthesis (diacylglyceryl transfer) (protein modification) in Microvirga lupini.
